Archaella in Vallitalea guaymasensis Ra1766G1

Genome GCF_018141425.1 (Clostridia); 3 of 14 orthologous groups present.

- ArlJ, Archaellum membrane component ArlJ/FlaJ (COG1955): HYG85_RS20315 (WP_212691198.1, 290 aa)
- AbfR1, Transcriptional regulator of archaellar biosynthesis/biofilm formation AfbR (COG3355): HYG85_RS20390 (WP_212691211.1, 133 aa)
- ArlK, Pre-archaellin peptidase ArlK/FlaK/PibD, includes N-terminal A24 peptidase domain (COG6082): HYG85_RS20265 (WP_212691189.1, 136 aa)
Not found in this genome: ArlA (COG1681), ArlH (COG2874), ArlD (COG3351), ArlC (COG3352), ArlF (COG3353), ArlG (COG3354), ArnR (COG4742), ArlX (COG6090), CheF (COG2469), EarA (COG3373), TbsP (COG6084)
